Tetrahydrofolate biosynthesis in Microbacterium aurantiacum

Class: Cofactor biosynthesis. Proteins placed by automatic annotation (unreviewed entries).

Sub-pathway: 2-amino-4-hydroxy-6-hydroxymethyl-7,8-dihydropteridine diphosphate from 7,8-dihydroneopterin triphosphate
Step 3 of 4: dihydroneopterin aldolase (EC 4.1.2.25). Genes: XI38_01430 (A0A0M9VMB8)
  7,8-dihydroneopterin = 6-hydroxymethyl-7,8-dihydropterin + glycolaldehyde [RHEA:10540]
Step 4 of 4: 2-amino-4-hydroxy-6-hydroxymethyldihydropteridine diphosphokinase (EC 2.7.6.3). Genes: XI38_01425 (A0A0M9VMC5)
  6-hydroxymethyl-7,8-dihydropterin + ATP = (7,8-dihydropterin-6-yl)methyl diphosphate + AMP + H(+) [RHEA:11412]

Sub-pathway: 5,6,7,8-tetrahydrofolate from 7,8-dihydrofolate
Step 1 of 1: dihydrofolate reductase (EC 1.5.1.3). Genes: XI38_06685 (A0A0M9VLB1)
  (6S)-5,6,7,8-tetrahydrofolate + NADP(+) = 7,8-dihydrofolate + NADPH + H(+) [RHEA:15009]
